Peptidoglycan recycling in Pseudomonas pohangensis

Class: Cell wall biogenesis. Proteins placed by automatic annotation (unreviewed entries).

Member: anhydro-N-acetylmuramic acid kinase (EC 2.7.1.170). Genes: anmK (SAMN05216296_0161, A0A1H2DZB9)
  1,6-anhydro-N-acetyl-beta-muramate + ATP + H2O = N-acetyl-D-muramate 6-phosphate + ADP + H(+) [RHEA:24952]
Member: UDP-N-acetylmuramate L-alanyl-gamma-D-glutamyl-meso-2,6-diaminoheptanedioate ligase (EC 6.3.2.45). Genes: mpl (SAMN05216296_2676, A0A1H2H0N7)
  UDP-N-acetyl-alpha-D-muramate + L-alanyl-gamma-D-glutamyl-meso-2,6-diaminopimelate + ATP = UDP-N-acetyl-alpha-D-muramoyl-L-alanyl-gamma-D-glutamyl-meso-2,6-diaminopimelate + ADP + phosphate + H(+) [RHEA:29563]
Other members. Genes: nagZ (SAMN05216296_2257, A0A1H2GFE9)
